Organism: Corynebacterium appendicis CIP 107643. Proteins placed by automatic annotation (unreviewed entries).

Member: glycerol-3-phosphate dehydrogenase [NAD(P)(+)] (EC 1.1.1.94); glycerol-3-phosphate dehydrogenase (NAD(+)) (EC 1.1.1.8). Genes: gpsA (SAMN05444817_102109, A0A1N7IUN6)
  sn-glycerol 3-phosphate + NAD(+) = dihydroxyacetone phosphate + NADH + H(+) [RHEA:11092]
  sn-glycerol 3-phosphate + NADP(+) = dihydroxyacetone phosphate + NADPH + H(+) [RHEA:11096]

Pathway: glycerophospholipid metabolism (membrane lipid metabolism) in Corynebacterium appendicis CIP 107643.
